Trehalose biosynthesis in Agromyces bracchium

Class: Glycan biosynthesis. Proteins placed by automatic annotation (unreviewed entries).

Other members. Genes: treZ (GJ743_16855, A0A6I3MI92)
